Peptidoglycan recycling in Nitrospirillum iridis

Class: Cell wall biogenesis. Proteins placed by automatic annotation (unreviewed entries).

Member: anhydro-N-acetylmuramic acid kinase (EC 2.7.1.170). Genes: anmK (FHS74_001541, A0A7X0EDF2)
  1,6-anhydro-N-acetyl-beta-muramate + ATP + H2O = N-acetyl-D-muramate 6-phosphate + ADP + H(+) [RHEA:24952]
